Pathway: Thiamine metabolism - Betta splendens (Siamese fighting fish)
KEGG pathway bspl00730
Organism: Betta splendens (Siamese fighting fish) (Eukaryotes > Animals > Fishes > other Teleostei)
The steps and any description are KEGG's general ones. This genome's genes are matched to them by orthology.
Class: Metabolism > Metabolism of cofactors and vitamins

[Reactions]
  Thiamin monophosphate => Thiamine. Thiamin monophosphate + H2O <=> Thiamine + Orthophosphate (R02135, EC 3.1.3.1, 3.1.3.2). Catalysed by alkaline phosphatase: alpi.1 (114853865), alpi.2 (114853866), alpl (114855298), alp3 (114867743); low molecular weight phosphotyrosine protein phosphatase: acp1 (114849490).
  Thiamine => Thiamin diphosphate. ATP + Thiamine <=> AMP + Thiamin diphosphate (R00619, EC 2.7.6.2). Catalysed by thiamine pyrophosphokinase: tpk1 (114853840).
  Thiamin diphosphate => Thiamin monophosphate. Thiamin diphosphate + H2O <=> Thiamin monophosphate + Orthophosphate (R00615, EC 3.6.1.15). Catalysed by nucleoside-triphosphatase: ntpcr (114870616).
  Thiamin triphosphate => Thiamin diphosphate. Thiamin triphosphate + H2O <=> Thiamin diphosphate + Orthophosphate (R00618, EC 3.6.1.28). Catalysed by thiamine-triphosphatase: thtpa (114854634).
  Thiamin diphosphate => Thiamin triphosphate. Thiamin diphosphate + ADP <=> Thiamin triphosphate + AMP (R11319, EC 2.7.4.3). Catalysed by adenylate kinase: ak5 (114844291), ak7b (114849037), 114849503, ak4 (114853129), 114861439, ak2 (114865462), ak1 (114866881).
  [Enzyme]-cysteine + L-Cysteine => [Enzyme]-S-sulfanylcysteine. [Enzyme]-cysteine + L-Cysteine <=> [Enzyme]-S-sulfanylcysteine + L-Alanine (R07460, EC 2.8.1.7). Catalysed by cysteine desulfurase: nfs1 (114855305).
